L-alanine degradation via transaminase pathway in Buceros rhinoceros silvestris

Class: Amino-acid degradation. Proteins placed by automatic annotation (unreviewed entries).

Sub-pathway: pyruvate from L-alanine
Step 1 of 1: alanine transaminase (EC 2.6.1.2). Genes: N320_10067 (A0A091I177)
  L-alanine + 2-oxoglutarate = pyruvate + L-glutamate [RHEA:19453]
